Folate transport and metabolism - Shewanella alkalitolerans
KEGG pathway shns04981
Organism: Shewanella alkalitolerans (Prokaryotes > Bacteria > other Gammaproteobacteria > Shewanella)
Genes are placed on KEGG's reference pathway by orthology. The organism may not use every step.
Class: Organismal Systems > Digestive system

[Genes]
K0J45_15765: 5-formyltetrahydrofolate cyclo-ligase [K01934; EC 6.3.3.2]
folA (K0J45_04450): type 3 dihydrofolate reductase [K00287; EC 1.5.1.3]
K0J45_05920: serine hydroxymethyltransferase [K00600; EC 2.1.2.1]
K0J45_05200: thymidylate synthase [K00560; EC 2.1.1.45]
metH (K0J45_03630): methionine synthase [K00548; EC 2.1.1.13]
